# Pavir.1NG436700 targets

Organism: Panicum virgatum
Source: PlantRegMap
Method: promoter motif matches that lie in conserved elements or pass the FunTFBS conservation filter

Targets with a functional binding site (FunTFBS) (114):
Pavir.4KG290200, Pavir.J337500, Pavir.7NG410400, Pavir.5NG344500, Pavir.1KG470100, Pavir.2KG348500, Pavir.J590700, Pavir.2NG441700, Pavir.9KG372700, Pavir.2NG465300, Pavir.5KG653100, Pavir.9NG161300, Pavir.7NG393100, Pavir.8NG183700, Pavir.4KG193300, Pavir.7NG073600, Pavir.2KG390700, Pavir.6NG347200, Pavir.3NG276100, Pavir.J025300, Pavir.1KG386100, Pavir.1NG439200, Pavir.1NG367500, Pavir.6NG224100, Pavir.1KG234200,
Pavir.9NG627400, Pavir.9NG141800, Pavir.2KG113700, Pavir.9NG511600, Pavir.6NG278300, Pavir.9KG314900, Pavir.7NG443200, Pavir.5KG092500, Pavir.4KG212400, Pavir.J400500, Pavir.3KG217500, Pavir.6KG340200, Pavir.5NG404000, Pavir.5NG153900, Pavir.6KG154400, Pavir.5KG745300, Pavir.9NG434800, Pavir.3KG537600, Pavir.5KG386800, Pavir.5NG549200, Pavir.3KG070900, Pavir.5KG698600, Pavir.1NG304000, Pavir.8NG118200, Pavir.7NG427600,
Pavir.6NG273800, Pavir.2KG037800, Pavir.8KG022700, Pavir.J369200, Pavir.2NG447100, Pavir.2KG119700, Pavir.5KG352600, Pavir.3KG212900, Pavir.7NG103400, Pavir.2NG025800, Pavir.2KG566800, Pavir.5KG444900, Pavir.J078300, Pavir.3KG239200, Pavir.5KG432800, Pavir.6KG220000, Pavir.9NG634200, Pavir.8KG262500, Pavir.J369300, Pavir.5NG393300, Pavir.6NG275900, Pavir.7NG320700, Pavir.2NG458400, Pavir.1KG416700, Pavir.J567300,
Pavir.8NG241000, Pavir.5NG126100, Pavir.J418100, Pavir.6NG310300, Pavir.4NG042000, Pavir.5KG533000, Pavir.5NG060700, Pavir.5KG082400, Pavir.J599900, Pavir.6NG088800, Pavir.1KG386200, Pavir.3KG525300, Pavir.6NG271600, Pavir.9KG184600, Pavir.5KG394600, Pavir.9NG680800, Pavir.4KG108700, Pavir.5NG070600, Pavir.1NG510000, Pavir.6KG134800, Pavir.1NG307200, Pavir.J369100, Pavir.7KG423300, Pavir.4NG191000, Pavir.7KG150800,
Pavir.7NG164000, Pavir.1KG481400, Pavir.7NG343600, Pavir.9NG271300, Pavir.4NG228400, Pavir.3KG289500, Pavir.5KG380500, Pavir.2KG047400, Pavir.1NG356200, Pavir.3KG330600, Pavir.4KG400000, Pavir.6KG356600, Pavir.6NG191500, Pavir.9NG731100

Targets with a motif in a conserved element (541):
Pavir.7KG349000, Pavir.5KG253500, Pavir.3KG506300, Pavir.2NG567700, Pavir.5NG124700, Pavir.9NG707700, Pavir.7KG392700, Pavir.1NG240900, Pavir.5KG752100, Pavir.7NG221900, Pavir.7KG183700, Pavir.5KG494900, Pavir.8KG043000, Pavir.6NG371100, Pavir.7KG140000, Pavir.5NG373900, Pavir.9NG522800, Pavir.3NG318400, Pavir.J490900, Pavir.8KG262000, Pavir.4NG160000, Pavir.8NG047000, Pavir.4NG108500, Pavir.8KG185100, Pavir.4NG237300,
Pavir.7NG183700, Pavir.3KG374600, Pavir.7KG118600, Pavir.7NG262700, Pavir.2KG274000, Pavir.2NG453400, Pavir.5KG672100, Pavir.9NG248800, Pavir.9NG818000, Pavir.2NG262900, Pavir.1NG376900, Pavir.6NG112300, Pavir.2KG312200, Pavir.8KG244000, Pavir.9KG323600, Pavir.9KG544600, Pavir.6NG199500, Pavir.1KG073700, Pavir.2KG570500, Pavir.3KG253400, Pavir.9NG001200, Pavir.8KG068400, Pavir.2KG436800, Pavir.1KG074500, Pavir.2NG578700,
Pavir.2KG017300, Pavir.5KG648400, Pavir.2NG214700, Pavir.9NG794900, Pavir.5NG149300, Pavir.9NG119800, Pavir.5NG542000, Pavir.9NG272200, Pavir.J583200, Pavir.9NG326700, Pavir.J269700, Pavir.7KG103000, Pavir.5NG526500, Pavir.9NG290400, Pavir.5KG534900, Pavir.7KG072500, Pavir.2KG534300, Pavir.1KG402900, Pavir.5KG216400, Pavir.6NG111300, Pavir.J000200, Pavir.4NG082000, Pavir.9NG438600, Pavir.1NG564100, Pavir.2KG055000,
Pavir.5NG598200, Pavir.5NG362700, Pavir.5KG126400, Pavir.9KG313200, Pavir.2NG468400, Pavir.7NG403200, Pavir.1KG551000, Pavir.2NG352400, Pavir.9NG297100, Pavir.9NG567200, Pavir.1KG104000, Pavir.1NG080400, Pavir.2KG131600, Pavir.5KG745600, Pavir.5KG603300, Pavir.1KG441900, Pavir.1KG550900, Pavir.1KG454500, Pavir.9NG704700, Pavir.1KG264800, Pavir.4NG313300, Pavir.7NG226200, Pavir.4KG011600, Pavir.3NG185500, Pavir.6NG227500,
Pavir.9KG601600, Pavir.7KG430500, Pavir.3NG049400, Pavir.2NG473900, Pavir.1KG267900, Pavir.9KG567600, Pavir.2KG014700, Pavir.3KG458700, Pavir.2NG643500, Pavir.4KG064600, Pavir.1KG463000, Pavir.7KG410200, Pavir.7KG427800, Pavir.2KG365900, Pavir.1KG444200, Pavir.5KG749000, Pavir.3KG261500, Pavir.9NG197400, Pavir.5NG200100, Pavir.1KG415100, Pavir.8NG167000, Pavir.3KG150000, Pavir.9KG129700, Pavir.1NG020600, Pavir.2NG061900,
Pavir.7KG020600, Pavir.3KG265800, Pavir.9KG565600, Pavir.9NG198600, Pavir.4KG076500, Pavir.5KG587500, Pavir.9NG432200, Pavir.2KG317000, Pavir.3KG293500, Pavir.5KG586000, Pavir.7NG273100, Pavir.3NG185400, Pavir.9KG571800, Pavir.9NG656200, Pavir.2KG584400, Pavir.1KG430200, Pavir.6NG112200, Pavir.1NG446500, Pavir.8KG103600, Pavir.2NG467700, Pavir.9KG297400, Pavir.3KG545000, Pavir.2KG433700, Pavir.5KG545100, Pavir.2KG387400,
Pavir.1KG032700, Pavir.4NG164700, Pavir.9NG067300, Pavir.4NG136200, Pavir.7KG221800, Pavir.J459900, Pavir.9NG090000, Pavir.9NG564600, Pavir.9NG477400, Pavir.7NG206400, Pavir.5NG485100, Pavir.6KG244100, Pavir.1KG510400, Pavir.5NG162900, Pavir.J785000, Pavir.1KG310200, Pavir.9NG252700, Pavir.9NG137000, Pavir.5KG781100, Pavir.5KG263300, Pavir.5KG427800, Pavir.6NG147500, Pavir.9NG183700, Pavir.1KG029200, Pavir.2NG043900,
Pavir.2NG314300, Pavir.4KG069500, Pavir.J436200, Pavir.6KG236100, Pavir.5KG450500, Pavir.4NG319900, Pavir.7NG276900, Pavir.5KG083600, Pavir.1NG219600, Pavir.9KG502400, Pavir.5KG654100, Pavir.2NG607600, Pavir.9KG640300, Pavir.2NG560800, Pavir.1NG456000, Pavir.1NG399700, Pavir.J422800, Pavir.2NG504700, Pavir.6KG340600, Pavir.1KG457500, Pavir.3KG280400, Pavir.2NG392300, Pavir.9NG264200, Pavir.1NG292300, Pavir.8KG043100,
Pavir.5NG411600, Pavir.5NG159400, Pavir.1NG039900, Pavir.1NG311600, Pavir.9NG087800, Pavir.4KG021400, Pavir.7KG278400, Pavir.3NG027800, Pavir.2NG054800, Pavir.5KG623700, Pavir.2NG510500, Pavir.6NG147700, Pavir.1NG270400, Pavir.2NG509900, Pavir.1NG430900, Pavir.5KG151600, Pavir.5KG293600, Pavir.9KG025000, Pavir.3NG216400, Pavir.2NG349900, Pavir.2NG371800, Pavir.5KG156100, Pavir.1NG411900, Pavir.4NG184200, Pavir.7KG356900,
Pavir.9KG519000, Pavir.9NG100300, Pavir.6KG190500, Pavir.8KG177000, Pavir.7KG159800, Pavir.5NG010900, Pavir.2KG366000, Pavir.3KG458600, Pavir.9NG309300, Pavir.3NG224500, Pavir.9NG183800, Pavir.7KG196600, Pavir.9NG673200, Pavir.8KG008200, Pavir.9KG422900, Pavir.1KG501700, Pavir.4NG324200, Pavir.4KG069600, Pavir.1KG170200, Pavir.6KG066100, Pavir.J489700, Pavir.1KG504900, Pavir.1NG411800, Pavir.7KG110000, Pavir.9NG073700,
Pavir.9NG460900, Pavir.5KG138800, Pavir.5KG757800, Pavir.1KG023300, Pavir.1NG090600, Pavir.J354700, Pavir.5KG603400, Pavir.7KG273600, Pavir.8KG314900, Pavir.8NG223700, Pavir.5KG469100, Pavir.2NG532800, Pavir.7KG300500, Pavir.1KG119800, Pavir.5NG152200, Pavir.4KG013600, Pavir.J188900, Pavir.1NG011400, Pavir.9NG124100, Pavir.9NG089000, Pavir.2NG054100, Pavir.5NG039300, Pavir.7NG201600, Pavir.5KG657600, Pavir.1NG539600,
Pavir.5NG284800, Pavir.2NG392500, Pavir.5NG095700, Pavir.9NG076200, Pavir.2NG419900, Pavir.7NG365100, Pavir.6KG339600, Pavir.9NG757900, Pavir.1NG427700, Pavir.1NG031400, Pavir.3NG220900, Pavir.5KG346600, Pavir.9NG033900, Pavir.5KG128900, Pavir.5NG612000, Pavir.1NG432000, Pavir.5KG669400, Pavir.4NG325300, Pavir.8NG016600, Pavir.8NG266300, Pavir.9NG740500, Pavir.1KG310300, Pavir.1KG386500, Pavir.2NG457200, Pavir.6KG284800,
Pavir.J191100, Pavir.5KG778200, Pavir.9KG451200, Pavir.9NG582900, Pavir.3KG505000, Pavir.5NG438700, Pavir.1NG143800, Pavir.1KG066700, Pavir.2NG651800, Pavir.1KG499100, Pavir.9NG507100, Pavir.9NG459100, Pavir.3KG302200, Pavir.7KG250800, Pavir.7KG147600, Pavir.5KG078100, Pavir.5NG302100, Pavir.2NG104500, Pavir.8KG205400, Pavir.J116100, Pavir.9NG631800, Pavir.2KG553600, Pavir.5NG165300, Pavir.7NG244300, Pavir.5KG448600,
Pavir.7NG251200, Pavir.7NG176600, Pavir.J042200, Pavir.7NG247200, Pavir.7KG408300, Pavir.1KG077300, Pavir.9NG356900, Pavir.7NG169100, Pavir.9KG579900, Pavir.9NG707600, Pavir.6NG137500, Pavir.J581900, Pavir.J668800, Pavir.5KG353500, Pavir.2NG521200, Pavir.5NG546200, Pavir.1KG456400, Pavir.1NG300600, Pavir.9KG068500, Pavir.4KG203500, Pavir.2NG006500, Pavir.2NG349800, Pavir.1KG032500, Pavir.2NG477600, Pavir.6KG034600,
Pavir.2KG384800, Pavir.1NG545100, Pavir.6NG257000, Pavir.5KG039200, Pavir.1NG332500, Pavir.8NG025800, Pavir.4NG289500, Pavir.4KG064500, Pavir.9NG109800, Pavir.6NG147600, Pavir.9NG789900, Pavir.7KG111800, Pavir.1KG535100, Pavir.9NG150500, Pavir.1NG235700, Pavir.9NG447400, Pavir.5NG421300, Pavir.2KG530800, Pavir.4NG286200, Pavir.1NG186200, Pavir.5NG573200, Pavir.1NG356400, Pavir.5KG694700, Pavir.5KG643900, Pavir.J570200,
Pavir.1NG192100, Pavir.2NG141300, Pavir.5NG577800, Pavir.6KG059100, Pavir.3NG275300, Pavir.8NG095400, Pavir.6NG137400, Pavir.3KG164100, Pavir.5NG430000, Pavir.3KG455900, Pavir.J754000, Pavir.J535400, Pavir.2NG513800, Pavir.7KG230900, Pavir.9NG477100, Pavir.7NG390500, Pavir.J137800, Pavir.9NG742200, Pavir.4KG214000, Pavir.8KG135200, Pavir.5NG159500, Pavir.9KG191000, Pavir.2NG645300, Pavir.1KG325100, Pavir.6KG299300,
Pavir.5KG683200, Pavir.9NG621500, Pavir.3KG295700, Pavir.5KG253600, Pavir.5NG552900, Pavir.9NG444200, Pavir.J266000, Pavir.1NG294700, Pavir.5KG522400, Pavir.9KG138400, Pavir.9NG661000, Pavir.5KG659400, Pavir.2KG379500, Pavir.J392900, Pavir.1NG066000, Pavir.2KG490500, Pavir.9KG470600, Pavir.9KG326200, Pavir.7NG140900, Pavir.J402200, Pavir.6KG279900, Pavir.1KG455500, Pavir.2NG243700, Pavir.9NG137800, Pavir.2KG461100,
Pavir.5KG160800, Pavir.1NG535900, Pavir.4NG040800, Pavir.5NG447400, Pavir.4KG153200, Pavir.J545700, Pavir.2KG494700, Pavir.8NG211900, Pavir.5KG076300, Pavir.2NG316500, Pavir.9NG339800, Pavir.8KG088000, Pavir.3KG333300, Pavir.9NG442400, Pavir.3KG443400, Pavir.9KG635500, Pavir.7NG245300, Pavir.9NG772200, Pavir.9NG172300, Pavir.2NG104400, Pavir.2NG639200, Pavir.3KG260400, Pavir.9KG382900, Pavir.4NG046100, Pavir.5NG611600,
Pavir.2NG214100, Pavir.2NG352500, Pavir.9NG766400, Pavir.J298900, Pavir.7NG302700, Pavir.6NG243500, Pavir.8KG394500, Pavir.2NG361400, Pavir.9NG307500, Pavir.1KG386300, Pavir.J278500, Pavir.4NG329800, Pavir.9NG183900, Pavir.4NG148300, Pavir.9KG313700, Pavir.4KG193100, Pavir.6NG190700, Pavir.2NG275300, Pavir.9NG543300, Pavir.4NG237400, Pavir.3KG114500, Pavir.1KG045700, Pavir.2KG461200, Pavir.5NG585500, Pavir.J486000,
Pavir.1NG381700, Pavir.1KG267100, Pavir.5NG632000, Pavir.7NG110800, Pavir.9KG389000, Pavir.9NG792400, Pavir.1NG240300, Pavir.3NG285300, Pavir.J181700, Pavir.J191700, Pavir.1KG183700, Pavir.6NG190400, Pavir.6KG319600, Pavir.3NG211000, Pavir.5KG778300, Pavir.5KG539700, Pavir.9NG194100, Pavir.5KG143400, Pavir.9KG370200, Pavir.9KG438600, Pavir.J624500, Pavir.1NG025600, Pavir.3KG373500, Pavir.J553800, Pavir.1KG503800,
Pavir.9NG282100, Pavir.1NG031300, Pavir.9NG415300, Pavir.7KG219100, Pavir.2NG588000, Pavir.9KG142600, Pavir.6KG015300, Pavir.1NG433200, Pavir.2NG372500, Pavir.5KG208200, Pavir.6NG079500, Pavir.9NG681000, Pavir.9NG272100, Pavir.6NG238600, Pavir.5NG214600, Pavir.2NG140300, Pavir.3NG150500, Pavir.3KG148200, Pavir.2NG444700, Pavir.9NG280200, Pavir.4NG035900, Pavir.2KG545100, Pavir.1KG484000, Pavir.1NG355800, Pavir.4NG239000,
Pavir.1NG433300, Pavir.J486100, Pavir.2KG434900, Pavir.2KG088000, Pavir.9NG655100, Pavir.5KG493500, Pavir.5NG081900, Pavir.1KG475600, Pavir.3KG460000, Pavir.9NG241700, Pavir.6NG351900, Pavir.J504600, Pavir.5KG636400, Pavir.5KG582500, Pavir.3KG276400, Pavir.8KG373100
